Alternate Carbon Metabolism in Salimicrobium halophilum DSM 4771
Subsystem of EMBL GEMs Salimicrobium halophilum DSM 4771, a genome-scale metabolic model of Salimicrobium halophilum DSM 4771. It holds 80 reactions and 67 genes.
The model file names no subsystems; reactions are grouped by the subsystem or pathway that their identifiers have in BiGG, VMH, KEGG or MetaCyc, so a group may be only a fragment of its pathway.

1. S-Propane-1,2-diol facilitated transport (12PPDt)
   (S)-Propane-1,2-diol [extracellular space] ⇌ (S)-Propane-1,2-diol [cytosol]

2. Lacaldehyde reductase (S-propane-1,2-diol forming) (LCARS), EC 1.1.1.77
   H+ + L-Lactaldehyde + NADH ⇌ (S)-Propane-1,2-diol + NAD+  (cytosol)
   Genes: WP_093192996.1

3. 5-dehydro-D-gluconate reductase (5DGLCNR), EC 1.1.1.69
   5-Dehydro-D-gluconate + H+ + NADPH ⇌ D-Gluconate + NADP+  (cytosol)
   Genes: WP_093193834.1

4. Gluconokinase (GNK), EC 2.7.1.12
   ATP + D-Gluconate → 6-Phospho-D-gluconate + ADP + H+  (cytosol)
   Genes: WP_093192790.1

5. Arbutin 6-phosphate glucohydrolase (AB6PGH), EC 3.2.1.86
   Arbutin 6-phosphate + H2O → D-Glucose 6-phosphate + Hydroquinone  (cytosol)
   Genes: WP_093193770.1

6. Phosphoglucomutase (PGMT), EC 5.4.2.5
   D-Glucose 1-phosphate ⇌ D-Glucose 6-phosphate  (cytosol)
   Genes: WP_093192463.1 or WP_093194875.1

7. Alcohol dehydrogenase (methanol) (ALCD1), EC 1.1.1.244
   Methanol + NAD+ ⇌ Formaldehyde + H+ + NADH  (cytosol)

8. Alcohol dehydrogenase (glycerol) (ALCD19), EC 1.1.1.72
   D-Glyceraldehyde + H+ + NADH ⇌ Glycerol + NAD+  (cytosol)
   Genes: WP_093192996.1

9. Glycerol kinase (GLYK), EC 2.7.1.30
   ATP + Glycerol → ADP + Glycerol 3-phosphate + H+  (cytosol)
   Genes: WP_093193369.1

10. Glycerol-3-phosphatase (G3PT), EC 3.1.3.21
   Glycerol 3-phosphate + H2O → Glycerol + Phosphate  (cytosol)
   Genes: WP_093193338.1

11. Alcohol dehydrogenase (butanol) (ALCD4), EC 1.1.1, 1.1.1.-
   NAD+ + Butanol ⇌ Butanal + H+ + NADH  (cytosol)
   Genes: WP_093192996.1

12. Aldehyde dehydrogenase (butanal, NAD) (ALDD4)
   Butanal + H2O + NAD+ → Butyrate (n-C4:0) + 2 H+ + NADH  (cytosol)
   Genes: WP_093194523.1

13. Aldehyde dehydrogenase (propanal, NADP) (ALDD3y)
   H2O + NADP+ + Propanal → 2 H+ + NADPH + Propionate (n-C3:0)  (cytosol)
   Genes: WP_093193321.1

14. Acetate-CoA ligase (ADP-forming) (ACCOAL), EC 6.2.1.13
   ATP + CoA + Propionate (n-C3:0) → ADP + Phosphate + Propanoyl-CoA  (cytosol)
   Genes: WP_093192398.1

15. 2-methylcitrate synthase (MCITS), EC 2.3.3.5
   H2O + Oxaloacetate + Propanoyl-CoA → 2-Methylcitrate + CoA + H+  (cytosol)

16. 2-methylcitrate dehydratase (MCITD), EC 4.2.1.79
   2-Methylcitrate → Cis-2-Methylaconitate + H2O  (cytosol)

17. 2-methylisocitrate dehydratase (MICITDr), EC 4.2.1.99
   Cis-2-Methylaconitate + H2O ⇌ Methylisocitrate  (cytosol)
   Genes: WP_093193512.1

18. Methylisocitrate lyase (MCITL2), EC 4.1.3.30
   Methylisocitrate ⇌ Pyruvate + Succinate  (cytosol)

19. 3-oxoacid CoA-transferase (Succinyl-CoA: 3-methylbutanoate) (OCOAT2r)
   Succinyl-CoA + 3-Methylbutanoic acid ⇌ Succinate + Isovaleryl-CoA  (cytosol)

20. 4-methyl-2-oxopentaoate dehydrogenase (ferredoxin) (VOR1b)
   4-Methyl-2-oxopentanoate + CoA + Ferredoxin (oxidized form 4:2) ⇌ CO2 + H+ + Isovaleryl-CoA + Ferredoxin (reduced form 4:2)  (cytosol)

21. Phosphate acetyltransferase (PTA2), EC 2.3.1.8
   Phosphate + Propanoyl-CoA → CoA + Propanoyl phosphate  (cytosol)
   Genes: WP_093194738.1

22. Propionate kinase (PPAKr), EC 2.7.2.15
   ADP + Propanoyl phosphate ⇌ ATP + Propionate (n-C3:0)  (cytosol)
   Genes: WP_093194421.1

23. Allantoate amidohydrolase (ALLTAMH), EC 3.5.3.9
   Allantoate + 2 H+ + 2 H2O → CO2 + 2 Ammonium + (-)-Ureidoglycolate  (cytosol)
   Genes: WP_093193969.1

24. N-acetyl-D-mannosamine kinase (AMANK), EC 2.7.1.60
   N-Acetyl-D-mannosamine + ATP → N-Acetyl-D-mannosamine 6-phosphate + ADP + H+  (cytosol)
   Genes: WP_093194209.1

25. N-acetylmannosamine 6-phosphate epimerase (AMANAPEr), EC 5.1.3.9
   N-Acetyl-D-mannosamine 6-phosphate ⇌ N-Acetyl-D-glucosamine 6-phosphate  (cytosol)
   Genes: WP_093193087.1

26. N-acetylglucosamine-6-phosphate deacetylase (AGDC), EC 3.5.1.25
   N-Acetyl-D-glucosamine 6-phosphate + H2O → Acetate + D-Glucosamine 6-phosphate  (cytosol)
   Genes: WP_093193241.1

27. Glucosamine-6-phosphate deaminase (G6PDA), EC 3.5.99.6
   D-Glucosamine 6-phosphate + H2O → D-Fructose 6-phosphate + Ammonium  (cytosol)
   Genes: WP_093193240.1

28. D-fructose 6-phosphate phosphatase (F6PP)
   D-Fructose 6-phosphate + H2O → D-Fructose + Phosphate  (cytosol)
   Genes: WP_093193338.1

29. Hexokinase (D-fructose:ATP) (HEX7), EC 2.7.1.4
   ATP + D-Fructose → ADP + D-Fructose 6-phosphate + H+  (cytosol)
   Genes: WP_093192988.1

30. Mannitol-1-phosphate 5-dehydrogenase (M1PD), EC 1.1.1.17
   D-Mannitol 1-phosphate + NAD+ ⇌ D-Fructose 6-phosphate + H+ + NADH  (cytosol)
   Genes: WP_093192997.1

31. Mannose-6-phosphate isomerase (MAN6PI), EC 5.3.1.8
   D-Mannose 6-phosphate ⇌ D-Fructose 6-phosphate  (cytosol)
   Genes: WP_093192972.1

32. Xylose isomerase (XYLI2), EC 5.3.1.5
   D-Glucose ⇌ D-Fructose  (cytosol)
   Genes: WP_093193051.1

33. L-fucose isomerase (ARABDI), EC 5.3.1.3
   D Arabinose ⇌ D-Ribulose  (cytosol)
   Genes: WP_093191499.1

34. Arginine deiminase (ARGDr), EC 3.5.3.6
   L-Arginine + H2O → L-Citrulline + Ammonium  (cytosol)
   Genes: WP_093194853.1

35. 3,5-cyclic-nucleotide phosphodiesterase (CDGUNPD)
   H2O + Cyclic diguanosine monophosphate → H+ + 5-Phosphoguanylyl(3->5)guanosine  (cytosol)
   Genes: WP_093193035.1 or WP_093193042.1 or WP_093193439.1 or WP_093193711.1 or WP_093193893.1 or WP_093194025.1 or WP_093194137.1 or WP_093194865.1

36. 2-dehydro-3-deoxygluconokinase (DDGLK), EC 2.7.1.45
   2-Dehydro-3-deoxy-D-gluconate + ATP → 2-Dehydro-3-deoxy-D-gluconate 6-phosphate + ADP + H+  (cytosol)
   Genes: WP_093193089.1

37. Deoxyribokinase (DRBK), EC 2.7.1.15
   ATP + Deoxyribose → 2-Deoxy-D-ribose 5-phosphate + ADP + H+  (cytosol)
   Genes: WP_093193429.1

38. Deoxyribose-phosphate aldolase (DRPA), EC 4.1.2.4
   2-Deoxy-D-ribose 5-phosphate → Acetaldehyde + Glyceraldehyde 3-phosphate  (cytosol)
   Genes: WP_093191987.1

39. Aldehyde dehydrogenase (acetaldehyde, NAD) (ALDD2x), EC 1.2.1.5
   Acetaldehyde + H2O + NAD+ → Acetate + 2 H+ + NADH  (cytosol)
   Genes: WP_093192870.1 or WP_093193321.1 or WP_093194523.1

40. Aldehyde dehydrogenase (acetaldehyde, NADP) (ALDD2y), EC 1.2.1.5
   Acetaldehyde + H2O + NADP+ → Acetate + 2 H+ + NADPH  (cytosol)
   Genes: WP_093193321.1

41. Tagatose-bisphosphate aldolase (TGBPA), EC 4.1.2.40
   D-Tagatose 1,6-biphosphate ⇌ Dihydroxyacetone phosphate + Glyceraldehyde 3-phosphate  (cytosol)

42. Phosphopentomutase 2 (deoxyribose) (PPM2), EC 5.4.2.7
   2-Deoxy-D-ribose 1-phosphate ⇌ 2-Deoxy-D-ribose 5-phosphate  (cytosol)
   Genes: WP_093191100.1

43. Fatty acid oxidation (Butanoyl-CoA ) (FAO4)
   Butanoyl-CoA + FAD + H2O + NAD+ → Acetoacetyl-CoA + FADH2 + H+ + NADH  (cytosol)

44. Beta-fructofuranosidase (FFSD), EC 3.2.1.26
   H2O + Sucrose 6-phosphate → D-Fructose + D-Glucose 6-phosphate  (cytosol)
   Genes: WP_093192989.1

45. Formyl-CoA Transferase (FORCT), EC 2.8.3.16
   Formyl-CoA + Oxalate ⇌ Formate + Oxalyl-CoA  (cytosol)
   Genes: WP_093193131.1

46. Fructose-1-phosphate kinase (FRUK), EC 2.7.1.56
   ATP + D-Fructose 1-phosphate → ADP + D-Fructose 1,6-bisphosphate + H+  (cytosol)
   Genes: WP_093194244.1

47. L-galactonate oxidoreductase (GALCTLO), EC 1.1.1.
   L-Galactonate + NAD+ → H+ + NADH + D-Tagaturonate  (cytosol)

48. Glucuronate isomerase (D-galacturonate) (GUI2), EC 5.3.1.12
   D-Galacturonate ⇌ D-Tagaturonate  (cytosol)
   Genes: WP_093192774.1

49. A-galactosidase (melibiose) (GALS3), EC 3.2.1.22
   H2O + Melibiose → D-Galactose + D-Glucose  (cytosol)
   Genes: WP_093193135.1 or WP_093194146.1

50. Galactokinase (GALKr), EC 2.7.1.6
   ATP + D-Galactose ⇌ ADP + Alpha-D-Galactose 1-phosphate + H+  (cytosol)
   Genes: WP_093193172.1

51. Galactitol-1-phosphate dehydrogenase (GLTPD), EC 1.1.1.251, 1.1.1.
   Galactitol 1-phosphate + NAD+ ⇌ H+ + NADH + D-Tagatose 6-phosphate  (cytosol)

52. Phosphofructokinase (PFK_2), EC 2.7.1.56
   ATP + D-Tagatose 6-phosphate → ADP + H+ + D-Tagatose 1,6-biphosphate  (cytosol)
   Genes: WP_093194404.1

53. Glucuronate isomerase (D-glucuronate) (GUI1), EC 5.3.1.12
   D-Glucuronate ⇌ D-Fructuronate  (cytosol)
   Genes: WP_093192774.1

54. 3-hydroxyadipyl-CoA dehydrogenase (NAD+) (HADPCOADH3), EC 1.1.1.35
   (3S)-3-Hydroxyadipyl-CoA + NAD+ ⇌ H+ + NADH + 3-Oxoadipyl-CoA  (cytosol)
   Genes: WP_093193856.1

55. Hydroxypyruvate reductase (NADH) (HPYRRx), EC 1.1.1.81
   H+ + Hydroxypyruvate + NADH → (R)-Glycerate + NAD+  (cytosol)
   Genes: WP_093194347.1

56. Hydroxypyruvate reductase (NADPH) (HPYRRy), EC 1.1.1.81
   H+ + Hydroxypyruvate + NADPH → (R)-Glycerate + NADP+  (cytosol)
   Genes: WP_093194347.1

57. L-idonate 5-dehydrogenase (IDOND), EC 1.1.1.366
   5-Dehydro-D-gluconate + H+ + NADH ⇌ L-Idonate + NAD+  (cytosol)

58. Ketoinositol reductase (INOSR)
   Myo-Inositol + NADP+ ⇌ H+ + NADPH + 2-Inosose  (cytosol)
   Genes: WP_093193100.1

59. B-galactosidase (LACZpp), EC 3.2.1.23
   H2O + Lactose → D-Galactose + D-Glucose  (periplasm)
   Genes: WP_093192918.1

60. Lactaldehyde dehydrogenase (LCADi), EC 1.2.1.22
   H2O + L-Lactaldehyde + NAD+ → 2 H+ + L-Lactate + NADH  (cytosol)
   Genes: WP_093193321.1 or WP_093193864.1 or WP_093194523.1

61. Maltodextrin glucosidase (maltoheptaose) (MLTG5), EC 3.2.1.20
   H2O + Maltoheptaose → D-Glucose + Maltohexaose  (cytosol)
   Genes: WP_093193135.1 or WP_093193411.1 or WP_093194146.1

62. Maltodextrin glucosidase (maltohexaose) (MLTG4), EC 3.2.1.20
   H2O + Maltohexaose → D-Glucose + Maltopentaose  (cytosol)
   Genes: WP_093193135.1 or WP_093193411.1 or WP_093194146.1

63. Maltodextrin glucosidase (maltopentaose) (MLTG3), EC 3.2.1.74
   H2O + Maltopentaose → D-Glucose + Maltotetraose  (cytosol)
   Genes: WP_093193135.1 or WP_093193411.1 or WP_093194146.1

64. Maltodextrin glucosidase (maltotetraose) (MLTG2)
   H2O + Maltotetraose → D-Glucose + Maltotriose  (cytosol)
   Genes: WP_093193135.1 or WP_093193411.1 or WP_093194146.1

65. Maltodextrin glucosidase (maltotriose) (MLTG1), EC 3.2.1.20
   H2O + Maltotriose → D-Glucose + Maltose  (cytosol)
   Genes: WP_093193135.1 or WP_093193411.1 or WP_093194146.1

66. Methylmalonyl-CoA mutase (MMM2), EC 5.4.99.2
   Succinyl-CoA → (R)-Methylmalonyl-CoA  (cytosol)
   Genes: WP_093191051.1 and WP_093191053.1

67. Methylmalonyl-CoA epimerase (MME), EC 5.1.99.1
   (R)-Methylmalonyl-CoA ⇌ (S)-Methylmalonyl-CoA  (cytosol)
   Genes: WP_093191053.1

68. Methylmalonyl-CoA decarboxylase (MMCD), EC 4.1.1.9
   H+ + (S)-Methylmalonyl-CoA → CO2 + Propanoyl-CoA  (cytosol)

69. Phosphoglycolate phosphatase (PGLYCP), EC 3.1.3.18
   2-Phosphoglycolate + H2O → Glycolate + Phosphate  (cytosol)
   Genes: WP_093192185.1 or WP_093192199.1 or WP_093194281.1

70. Phosphomannomutase (PMANM), EC 5.4.2.8
   D-Mannose 1-phosphate ⇌ D-Mannose 6-phosphate  (cytosol)
   Genes: WP_093192971.1

71. Mannose 6-phosphate phosphatase (MN6PP)
   H2O + D-Mannose 6-phosphate → D-Mannose + Phosphate  (cytosol)
   Genes: WP_093193338.1 or WP_093194301.1

72. Hexokinase (D-mannose:ATP) (HEX4), EC 2.7.1.7
   ATP + D-Mannose → ADP + H+ + D-Mannose 6-phosphate  (cytosol)

73. Phosphopentomutase (PPM), EC 5.4.2, 5.4.2.2, 5.4.2.7
   Alpha-D-Ribose 1-phosphate ⇌ Alpha-D-Ribose 5-phosphate  (cytosol)
   Genes: WP_093191100.1

74. Ribose 5-phosphate phosphatase (R5PP)
   H2O + Alpha-D-Ribose 5-phosphate → Phosphate + D-Ribose  (cytosol)
   Genes: WP_093193338.1

75. Ribokinase (RBK), EC 2.7.1.15
   ATP + D-Ribose → ADP + H+ + Alpha-D-Ribose 5-phosphate  (cytosol)
   Genes: WP_093192159.1 or WP_093192169.1 or WP_093193429.1

76. Sucrose hydrolyzing enzyme (SUCR), EC 3.2.1.48
   H2O + Sucrose → D-Fructose + D-Glucose  (cytosol)
   Genes: WP_093193411.1

77. Trehalose-6-phosphate hydrolase (TRE6PH), EC 3.2.1.93
   H2O + Alpha,alpha'-Trehalose 6-phosphate → D-Glucose 6-phosphate + D-Glucose  (cytosol)
   Genes: WP_093193313.1

78. UDPglucose 4-epimerase (UDPG4E), EC 5.1.3.2
   UDPglucose ⇌ UDPgalactose  (cytosol)
   Genes: WP_093193120.1 or WP_093193126.1 or WP_093194175.1

79. Xylose isomerase (XYLI1), EC 5.3.1.5
   D-Xylose ⇌ D-Xylulose  (cytosol)
   Genes: WP_093193051.1

80. Xylulokinase (XYLK), EC 2.7.1.17
   ATP + D-Xylulose → ADP + H+ + D-Xylulose 5-phosphate  (cytosol)
   Genes: WP_093193050.1 or WP_093193096.1

Genes: WP_093193834.1, WP_093193770.1, WP_093192398.1, WP_093193241.1, WP_093192996.1, WP_093192870.1, WP_093193321.1, WP_093194523.1, WP_093193969.1, WP_093193087.1, WP_093194209.1, WP_093191499.1, WP_093194853.1, WP_093193035.1, WP_093193042.1, WP_093193439.1, WP_093193711.1, WP_093193893.1, WP_093194025.1, WP_093194137.1, WP_093194865.1, WP_093193089.1, WP_093193429.1, WP_093191987.1, WP_093193338.1, WP_093192989.1, WP_093193131.1, WP_093194244.1, WP_093193240.1, WP_093193172.1, WP_093193135.1, WP_093194146.1, WP_093193369.1, WP_093192790.1, WP_093192774.1, WP_093193856.1, WP_093192988.1, WP_093194347.1, WP_093193100.1, WP_093192918.1, WP_093193864.1, WP_093192997.1, WP_093192972.1, WP_093193512.1, WP_093193411.1, WP_093191053.1, WP_093191051.1, WP_093194301.1, WP_093194404.1, WP_093192185.1, WP_093192199.1, WP_093194281.1, WP_093192463.1, WP_093194875.1, WP_093192971.1, WP_093194421.1, WP_093191100.1, WP_093194738.1, WP_093192159.1, WP_093192169.1, WP_093193313.1, WP_093193120.1, WP_093193126.1, WP_093194175.1, WP_093193051.1, WP_093193050.1, WP_093193096.1